One subsystem of EMBL GEMs Amorphus coralli DSM 19760, a genome-scale metabolic model of Amorphus coralli DSM 19760: 129 reactions and 107 genes.
The model file names no subsystems; reactions are grouped by the subsystem or pathway that their identifiers have in BiGG, VMH, KEGG or MetaCyc, so a group may be only a fragment of its pathway.

1. 2-Acyl-sn-glycero-3-phosphoethanolamine (n-C12:0) transporter via facilitated diffusion (periplasm)
   2-Acyl-sn-glycero-3-phosphoethanolamine (n-C12:0) [periplasm] → 2-Acyl-sn-glycero-3-phosphoethanolamine (n-C12:0) [cytosol]

2. 2-Acyl-sn-glycero-3-phosphoethanolamine (n-C14:1) transporter via facilitated diffusion (periplasm)
   2-Acyl-sn-glycero-3-phosphoethanolamine (n-C14:1) [periplasm] → 2-Acyl-sn-glycero-3-phosphoethanolamine (n-C14:1) [cytosol]

3. 2-Acyl-sn-glycero-3-phosphoethanolamine (n-C16:0) transporter via facilitated diffusion (periplasm)
   2-Acyl-sn-glycero-3-phosphoethanolamine (n-C16:0) [periplasm] → 2-Acyl-sn-glycero-3-phosphoethanolamine (n-C16:0) [cytosol]

4. 2-Acyl-sn-glycero-3-phosphoethanolamine (n-C16:1) transporter via facilitated diffusion (periplasm)
   2-Acyl-sn-glycero-3-phosphoethanolamine (n-C16:1) [periplasm] → 2-Acyl-sn-glycero-3-phosphoethanolamine (n-C16:1) [cytosol]

5. 2-Acyl-sn-glycero-3-phosphoethanolamine (n-C18:0) transporter via facilitated diffusion (periplasm)
   2-Acyl-sn-glycero-3-phosphoethanolamine (n-C18:0) [periplasm] → 2-Acyl-sn-glycero-3-phosphoethanolamine (n-C18:0) [cytosol]

6. 2-Acyl-sn-glycero-3-phosphoethanolamine (n-C18:1) transporter via facilitated diffusion (periplasm)
   2-Acyl-sn-glycero-3-phosphoethanolamine (n-C18:1) [periplasm] → 2-Acyl-sn-glycero-3-phosphoethanolamine (n-C18:1) [cytosol]

7. 2-Acyl-sn-glycero-3-phosphoglycerol (n-C14:1) transporter via facilitated diffusion (periplasm)
   2-Acyl-sn-glycero-3-phosphoglycerol (n-C14:1) [periplasm] → 2-Acyl-sn-glycero-3-phosphoglycerol (n-C14:1) [cytosol]

8. 2DHGLCNkt tpp
   H+ [periplasm] + 2-Dehydro-D-gluconate [periplasm] → H+ [cytosol] + 2-Dehydro-D-gluconate [cytosol]

9. DHCINM transport via diffusion   periplasm
   3,4-Dihydroxy-trans-cinnamate [periplasm] ⇌ 3,4-Dihydroxy-trans-cinnamate [cytosol]

10. 3OXOADPt LPAREN pp RPAREN
   H+ [periplasm] + 3-Oxoadipate [periplasm] ⇌ H+ [cytosol] + 3-Oxoadipate [cytosol]

11. 4 hydroxyphenylacetate transport in via proton symport periplasm
   H+ [periplasm] + 4-Hydroxyphenylacetate [periplasm] → H+ [cytosol] + 4-Hydroxyphenylacetate [cytosol]
   Genes: WP_018697932.1 or WP_018698653.1

12. Adenine transport via proton symport (reversible) (periplasm)
   Adenine [periplasm] + H+ [periplasm] ⇌ Adenine [cytosol] + H+ [cytosol]
   Genes: WP_018700636.1

13. L-alanine transport via ABC system (periplasm)
   ATP [cytosol] + H2O [cytosol] + L-Alanine [periplasm] → ADP [cytosol] + L-Alanine [cytosol] + H+ [cytosol] + Phosphate [cytosol]
   Genes: (WP_018698256.1 and WP_018698257.1 and WP_018698870.1 and WP_018700685.1 and WP_018701092.1) or (WP_018698256.1 and WP_018698870.1 and WP_018700685.1 and WP_018701055.1 and WP_018701092.1) or (WP_018698256.1 and WP_018698870.1 and WP_018700685.1 and WP_018701091.1 and WP_018701092.1) or (WP_018698257.1 and WP_018698870.1 and WP_018700685.1 and WP_018700686.1 and WP_018701092.1) or (WP_018698870.1 and WP_018700685.1 and WP_018700686.1 and WP_018700701.1 and WP_018701055.1) or (WP_018698870.1 and WP_018700685.1 and WP_018700686.1 and WP_018701055.1 and WP_018701092.1)

14. D-alanyl-D-alanine (DalaDala) transport via ABC system (periplasm)
   ATP [cytosol] + H2O [cytosol] + D-Alanyl-D-alanine [periplasm] → ADP [cytosol] + D-Alanyl-D-alanine [cytosol] + H+ [cytosol] + Phosphate [cytosol]
   Genes: WP_018698100.1 and WP_018698101.1 and WP_018698103.1 and WP_018698104.1 and WP_026318789.1

15. L-alanine transport in via sodium symport (periplasm)
   L-Alanine [periplasm] + Sodium [periplasm] → L-Alanine [cytosol] + Sodium [cytosol]
   Genes: WP_018700403.1

16. Arsenite transporter via sodium antiport (periplasm)
   Arsenite [cytosol] + Sodium [periplasm] → Sodium [cytosol] + Arsenite [periplasm]
   Genes: WP_018700309.1

17. L-aspartate transport via ABC system (periplasm), EC 3.6.3.21
   ATP [cytosol] + H2O [cytosol] + L-Aspartate [periplasm] → ADP [cytosol] + L-Aspartate [cytosol] + H+ [cytosol] + Phosphate [cytosol]
   Genes: WP_018698295.1 and WP_018698296.1 and WP_018698297.1 and WP_018698298.1

18. Butanesulfonate transport via ABC system (periplasm)
   ATP [cytosol] + H2O [cytosol] + Butanesulfonate [periplasm] → ADP [cytosol] + Butanesulfonate [cytosol] + H+ [cytosol] + Phosphate [cytosol]
   Genes: (WP_018700189.1 and WP_018700190.1 and WP_018700191.1) or (WP_026318764.1 and WP_051089743.1 and WP_083923374.1)

19. Butyrate transport via proton symport, reversible (periplasm)
   Butyrate (n-C4:0) [periplasm] + H+ [periplasm] ⇌ Butyrate (n-C4:0) [cytosol] + H+ [cytosol]

20. Calcium transport via ABC system (periplasm), EC 3.6.3.8
   ATP [cytosol] + H2O [cytosol] + Calcium [periplasm] → ADP [cytosol] + Calcium [cytosol] + H+ [cytosol] + Phosphate [cytosol]
   Genes: WP_018700237.1

21. Catechol transport via diffusion   periplasm
   Catechol [periplasm] ⇌ Catechol [cytosol]

22. L-Cysteinylglycine (Cys-Gly) transport via ABC system (periplasm)
   ATP [cytosol] + H2O [cytosol] + Cys-Gly [periplasm] → ADP [cytosol] + Cys-Gly [cytosol] + H+ [cytosol] + Phosphate [cytosol]
   Genes: WP_018698100.1 and WP_018698101.1 and WP_018698103.1 and WP_018698104.1 and WP_026318789.1

23. CO2 transporter via diffusion (periplasm)
   CO2 [periplasm] ⇌ CO2 [cytosol]
   Genes: none (spontaneous)

24. L-carnitine transport via ABC system (periplasm)
   ATP [cytosol] + H2O [cytosol] + L-Carnitine [periplasm] → ADP [cytosol] + L-Carnitine [cytosol] + H+ [cytosol] + Phosphate [cytosol]
   Genes: (WP_018697845.1 and WP_018698463.1 and WP_083923592.1) or (WP_018697845.1 and WP_018700580.1 and WP_083923592.1)

25. L-carnitine outward transport (H+ antiport)
   L-Carnitine [periplasm] + H+ [periplasm] ⇌ L-Carnitine [cytosol] + H+ [cytosol]
   Genes: WP_018698792.1 or WP_018699388.1

26. D-carnitine transport via ABC system (periplasm)
   ATP [cytosol] + H2O [cytosol] + D-Carnitine [periplasm] → ADP [cytosol] + D-Carnitine [cytosol] + H+ [cytosol] + Phosphate [cytosol]
   Genes: (WP_018697845.1 and WP_018698463.1 and WP_083923592.1) or (WP_018697845.1 and WP_018700580.1 and WP_083923592.1)

27. D-carnitine outward transport (H+ antiport)
   D-Carnitine [periplasm] + H+ [periplasm] ⇌ D-Carnitine [cytosol] + H+ [cytosol]
   Genes: WP_018698792.1 or WP_018699388.1

28. Crotonobetaine transport via ABC system (periplasm)
   ATP [cytosol] + H2O [cytosol] + Crotonobetaine [periplasm] → ADP [cytosol] + Crotonobetaine [cytosol] + H+ [cytosol] + Phosphate [cytosol]
   Genes: (WP_018697845.1 and WP_018698463.1 and WP_083923592.1) or (WP_018697845.1 and WP_018700580.1 and WP_083923592.1)

29. Cronobetaine outward transport (H+ antiport)
   Crotonobetaine [periplasm] + H+ [periplasm] ⇌ Crotonobetaine [cytosol] + H+ [cytosol]
   Genes: WP_018698792.1 or WP_018699388.1

30. L-cysteine export via facilitated transport
   L-Cysteine [cytosol] → L-Cysteine [periplasm]
   Genes: WP_018697741.1 or WP_018698982.1 or WP_018700955.1

31. D-alanine transport in via proton symport (periplasm)
   D-Alanine [periplasm] + H+ [periplasm] → D-Alanine [cytosol] + H+ [cytosol]

32. D-arabinose transport via proton antiport (periplasm)
   H+ [periplasm] + D Arabinose [cytosol] → H+ [cytosol] + D Arabinose [periplasm]
   Genes: WP_018697963.1 or WP_083923391.1

33. 1-deoxy-d-xyluose transport
   H+ [periplasm] + 1-deoxy-D-xylulose [periplasm] → 1-deoxy-D-xylulose [cytosol] + H+ [cytosol]

34. Ethanesulfonate transport via ABC system (periplasm)
   ATP [cytosol] + H2O [cytosol] + Ethanesulfonate [periplasm] → ADP [cytosol] + Ethanesulfonate [cytosol] + H+ [cytosol] + Phosphate [cytosol]
   Genes: WP_026318764.1 and WP_051089743.1 and WP_083923374.1

35. Ethanol reversible transport via diffusion (periplasm)
   Ethanol [periplasm] ⇌ Ethanol [cytosol]
   Genes: none (spontaneous)

36. Fatty-acid--CoA ligase (isobutanoate transport via vectoral Co-A coupling)
   ATP [cytosol] + CoA [cytosol] + H+ [periplasm] + Isobutyrate [periplasm] → AMP [cytosol] + H+ [cytosol] + Diphosphate [cytosol] + Isobutyryl-CoA [cytosol]

37. Ferulate transport via diffusion   periplasm
   Ferulate [periplasm] ⇌ Ferulate [cytosol]

38. Sn-glycerol-3-phosphocholine transport via ABC system (periplasm)
   ATP [cytosol] + H2O [cytosol] + Sn-Glycero-3-phosphocholine [periplasm] → ADP [cytosol] + Sn-Glycero-3-phosphocholine [cytosol] + H+ [cytosol] + Phosphate [cytosol]
   Genes: WP_018700805.1 and WP_018700806.1 and WP_018700807.1 and WP_018700808.1

39. Sn-glycerol-3-phosphoethanolamine transport via ABC system (periplasm)
   ATP [cytosol] + H2O [cytosol] + Sn-Glycero-3-phosphoethanolamine [periplasm] → ADP [cytosol] + Sn-Glycero-3-phosphoethanolamine [cytosol] + H+ [cytosol] + Phosphate [cytosol]
   Genes: WP_018700805.1 and WP_018700806.1 and WP_018700807.1 and WP_018700808.1

40. Sn-glycerol-3-phosphoglycerol transport via ABC system (periplasm)
   ATP [cytosol] + H2O [cytosol] + Glycerophosphoglycerol [periplasm] → ADP [cytosol] + Glycerophosphoglycerol [cytosol] + H+ [cytosol] + Phosphate [cytosol]
   Genes: WP_018700805.1 and WP_018700806.1 and WP_018700807.1 and WP_018700808.1

41. Sn-glycerol-3-phosphoethanolamine transport via ABC system (periplasm)
   ATP [cytosol] + H2O [cytosol] + Sn-Glycero-3-phospho-1-inositol [periplasm] → ADP [cytosol] + Sn-Glycero-3-phospho-1-inositol [cytosol] + H+ [cytosol] + Phosphate [cytosol]
   Genes: WP_018700805.1 and WP_018700806.1 and WP_018700807.1 and WP_018700808.1

42. Sn-glycerol-3-phosphoserine transport via ABC system (periplasm)
   ATP [cytosol] + H2O [cytosol] + Glycerophosphoserine [periplasm] → ADP [cytosol] + Glycerophosphoserine [cytosol] + H+ [cytosol] + Phosphate [cytosol]
   Genes: WP_018700805.1 and WP_018700806.1 and WP_018700807.1 and WP_018700808.1

43. L-galactonate transport via proton symport (periplasm)
   L-Galactonate [periplasm] + H+ [periplasm] → L-Galactonate [cytosol] + H+ [cytosol]
   Genes: WP_018697932.1 or WP_018699683.1

44. D-galactose transport in via proton symport (periplasm)
   D-Galactose [periplasm] + H+ [periplasm] → D-Galactose [cytosol] + H+ [cytosol]
   Genes: WP_018699802.1

45. D-glucose transport via ABC system (periplasm), EC 3.6.3.17
   ATP [cytosol] + H2O [cytosol] + D-Glucose [periplasm] → ADP [cytosol] + D-Glucose [cytosol] + H+ [cytosol] + Phosphate [cytosol]
   Genes: WP_018701111.1 and WP_018701113.1 and WP_018701114.1 and WP_083923696.1

46. D-glucose transport in via proton symport (periplasm)
   D-Glucose [periplasm] + H+ [periplasm] → D-Glucose [cytosol] + H+ [cytosol]
   Genes: WP_018699802.1

47. L-glutamate transport via ABC system (periplasm), EC 3.6.3.21
   ATP [cytosol] + H2O [cytosol] + L-Glutamate [periplasm] → ADP [cytosol] + L-Glutamate [cytosol] + H+ [cytosol] + Phosphate [cytosol]
   Genes: WP_018698295.1 and WP_018698296.1 and WP_018698297.1 and WP_018698298.1

48. Glycine betaine transport via ABC system (periplasm)
   ATP [cytosol] + H2O [cytosol] + Glycine betaine [periplasm] → ADP [cytosol] + Glycine betaine [cytosol] + H+ [cytosol] + Phosphate [cytosol]
   Genes: WP_018699238.1 and WP_018699239.1 and WP_018699240.1

49. Glycine betaine transport via proton symport (periplasm)
   Glycine betaine [periplasm] + H+ [periplasm] → Glycine betaine [cytosol] + H+ [cytosol]
   Genes: WP_018699388.1

50. Sn-Glycerol 2-phosphate transport via ABC system (periplasm)
   ATP [cytosol] + H2O [cytosol] + Glycerol 2-phosphate [periplasm] → ADP [cytosol] + Glycerol 2-phosphate [cytosol] + H+ [cytosol] + Phosphate [cytosol]
   Genes: WP_018700805.1 and WP_018700806.1 and WP_018700807.1 and WP_018700808.1

51. Sn-Glycerol 3-phosphate transport via ABC system (periplasm), EC 3.6.3.20
   ATP [cytosol] + H2O [cytosol] + Glycerol 3-phosphate [periplasm] → ADP [cytosol] + Glycerol 3-phosphate [cytosol] + H+ [cytosol] + Phosphate [cytosol]
   Genes: WP_018700805.1 and WP_018700806.1 and WP_018700807.1 and WP_018700808.1

52. Glycerol transport via channel (periplasm)
   Glycerol [cytosol] ⇌ Glycerol [periplasm]
   Genes: none (spontaneous)

53. Glycine transport in via sodium symport (periplasm)
   Glycine [periplasm] + Sodium [periplasm] → Glycine [cytosol] + Sodium [cytosol]
   Genes: WP_018700403.1

54. Reduced glutathione via ABC system (periplasm)
   ATP [cytosol] + H2O [cytosol] + Reduced glutathione [periplasm] → ADP [cytosol] + Reduced glutathione [cytosol] + H+ [cytosol] + Phosphate [cytosol]
   Genes: WP_018700051.1 and WP_018701299.1 and WP_018701300.1 and WP_018701301.1

55. Guanine transport in via proton symport (periplasm)
   Guanine [periplasm] + H+ [periplasm] → Guanine [cytosol] + H+ [cytosol]

56. H2O transport via diffusion (periplasm)
   H2O [periplasm] ⇌ H2O [cytosol]
   Genes: none (spontaneous)

57. Hexanoate transport via proton symport, reversible (periplasm)
   H+ [periplasm] + Hexanoate (n-C6:0) [periplasm] ⇌ H+ [cytosol] + Hexanoate (n-C6:0) [cytosol]

58. L-histidine transport via ABC system (periplasm), EC 3.6.3.21
   ATP [cytosol] + H2O [cytosol] + L-Histidine [periplasm] → ADP [cytosol] + H+ [cytosol] + L-Histidine [cytosol] + Phosphate [cytosol]
   Genes: WP_018698295.1 and WP_018698296.1 and WP_018698297.1 and WP_018698298.1

59. L-isoleucine transport via ABC system (periplasm)
   ATP [cytosol] + H2O [cytosol] + L-Isoleucine [periplasm] → ADP [cytosol] + H+ [cytosol] + L-Isoleucine [cytosol] + Phosphate [cytosol]
   Genes: (WP_018698295.1 and WP_018698296.1 and WP_018698297.1 and WP_018698298.1) or (WP_018697668.1 and WP_018697669.1 and WP_018697670.1 and WP_018697671.1 and WP_018697672.1) or (WP_018698256.1 and WP_018698257.1 and WP_018698870.1 and WP_018700685.1 and WP_018700686.1) or (WP_018698256.1 and WP_018698257.1 and WP_018698870.1 and WP_018700685.1 and WP_018701092.1) or (WP_018698256.1 and WP_018698870.1 and WP_018700685.1 and WP_018701055.1 and WP_018701092.1) or (WP_018698256.1 and WP_018698870.1 and WP_018700685.1 and WP_018701091.1 and WP_018701092.1) or (WP_018698257.1 and WP_018698870.1 and WP_018700685.1 and WP_018700686.1 and WP_018701092.1) or (WP_018698870.1 and WP_018700685.1 and WP_018700686.1 and WP_018700701.1 and WP_018701055.1) or (WP_018698870.1 and WP_018700685.1 and WP_018700686.1 and WP_018701055.1 and WP_018701092.1)

60. Isethionate transport via ABC system (periplasm)
   ATP [cytosol] + H2O [cytosol] + Isethionic acid [periplasm] → ADP [cytosol] + H+ [cytosol] + Isethionic acid [cytosol] + Phosphate [cytosol]
   Genes: (WP_018700189.1 and WP_018700190.1 and WP_018700191.1) or (WP_026318764.1 and WP_051089743.1 and WP_083923374.1)

61. KDO(2)-lipid IV A transport via ABC system (periplasm)
   ATP [cytosol] + H2O [cytosol] + KDO(2)-lipid IV(A) [cytosol] → ADP [cytosol] + H+ [cytosol] + Phosphate [cytosol] + KDO(2)-lipid IV(A) [periplasm]
   Genes: WP_018698207.1 or WP_018701141.1

62. L-alanyl-D-glutamate transport in via proton symport (periplasm)
   L-alanine-D-glutamate [periplasm] + H+ [periplasm] → L-alanine-D-glutamate [cytosol] + H+ [cytosol]
   Genes: WP_018700032.1

63. L-alanyl-L-glutamate transport in via proton symport (periplasm)
   L-alanine-L-glutamate [periplasm] + H+ [periplasm] → L-alanine-L-glutamate [cytosol] + H+ [cytosol]
   Genes: WP_018700032.1

64. Lactose transport via proton aniport (periplasm)
   Lactose [cytosol] + H+ [periplasm] → H+ [cytosol] + Lactose [periplasm]
   Genes: WP_018697963.1

65. L-leucine transport via ABC system (periplasm)
   ATP [cytosol] + H2O [cytosol] + L-Leucine [periplasm] → ADP [cytosol] + H+ [cytosol] + L-Leucine [cytosol] + Phosphate [cytosol]
   Genes: (WP_018698256.1 and WP_018698929.1 and WP_018700685.1 and WP_018701091.1) or (WP_018698295.1 and WP_018698296.1 and WP_018698297.1 and WP_018698298.1) or (WP_018697668.1 and WP_018697669.1 and WP_018697670.1 and WP_018697671.1 and WP_018697672.1) or (WP_018698256.1 and WP_018698257.1 and WP_018698870.1 and WP_018700685.1 and WP_018700686.1) or (WP_018698256.1 and WP_018698257.1 and WP_018698870.1 and WP_018700685.1 and WP_018701092.1) or (WP_018698256.1 and WP_018698870.1 and WP_018700685.1 and WP_018701055.1 and WP_018701092.1) or (WP_018698256.1 and WP_018698870.1 and WP_018700685.1 and WP_018701091.1 and WP_018701092.1) or (WP_018698257.1 and WP_018698870.1 and WP_018700685.1 and WP_018700686.1 and WP_018701092.1) or (WP_018698870.1 and WP_018700685.1 and WP_018700686.1 and WP_018700701.1 and WP_018701055.1) or (WP_018698870.1 and WP_018700685.1 and WP_018700686.1 and WP_018701055.1 and WP_018701092.1)

66. Methanol reversible transport via diffusion (periplasm)
   Methanol [periplasm] ⇌ Methanol [cytosol]
   Genes: none (spontaneous)

67. L-methionine transport via ABC system (periplasm)
   ATP [cytosol] + H2O [cytosol] + L-Methionine [periplasm] → ADP [cytosol] + H+ [cytosol] + L-Methionine [cytosol] + Phosphate [cytosol]
   Genes: (WP_018698477.1 and WP_018701082.1) or (WP_018698295.1 and WP_018698296.1 and WP_018698297.1 and WP_018698298.1)

68. Methanesulfonate transport via ABC system (periplasm)
   ATP [cytosol] + H2O [cytosol] + Methanesulfonate [periplasm] → ADP [cytosol] + H+ [cytosol] + Methanesulfonate [cytosol] + Phosphate [cytosol]
   Genes: WP_026318764.1 and WP_051089743.1 and WP_083923374.1

69. Oxalate:Formate antiporter (periplasm)
   Formate [cytosol] + Oxalate [periplasm] ⇌ Oxalate [cytosol] + Formate [periplasm]

70. Phosphatidate transport via ABC system (n-C12:0, periplasm)
   ATP [cytosol] + H2O [cytosol] + 1,2-didodecanoyl-sn-glycerol 3-phosphate [cytosol] → ADP [cytosol] + H+ [cytosol] + Phosphate [cytosol] + 1,2-didodecanoyl-sn-glycerol 3-phosphate [periplasm]
   Genes: WP_018698207.1 or WP_018701141.1

71. Phosphatidate transport via ABC system (n-C14:0, periplasm)
   ATP [cytosol] + H2O [cytosol] + 1,2-ditetradecanoyl-sn-glycerol 3-phosphate [cytosol] → ADP [cytosol] + H+ [cytosol] + Phosphate [cytosol] + 1,2-ditetradecanoyl-sn-glycerol 3-phosphate [periplasm]
   Genes: WP_018698207.1 or WP_018701141.1

72. Phosphatidate transport via ABC system (n-C14:1, periplasm)
   ATP [cytosol] + H2O [cytosol] + 1,2-ditetradec-7-enoyl-sn-glycerol 3-phosphate [cytosol] → ADP [cytosol] + H+ [cytosol] + Phosphate [cytosol] + 1,2-ditetradec-7-enoyl-sn-glycerol 3-phosphate [periplasm]
   Genes: WP_018698207.1 or WP_018701141.1

73. Phosphatidate transport via ABC system (n-C16:0, periplasm)
   ATP [cytosol] + H2O [cytosol] + 1,2-dihexadecanoyl-sn-glycerol 3-phosphate [cytosol] → ADP [cytosol] + H+ [cytosol] + Phosphate [cytosol] + 1,2-dihexadecanoyl-sn-glycerol 3-phosphate [periplasm]
   Genes: WP_018698207.1 or WP_018701141.1

74. Phosphatidate transport via ABC system (n-C16:1, periplasm)
   ATP [cytosol] + H2O [cytosol] + 1,2-dihexadec-9-enoyl-sn-glycerol 3-phosphate [cytosol] → ADP [cytosol] + H+ [cytosol] + Phosphate [cytosol] + 1,2-dihexadec-9-enoyl-sn-glycerol 3-phosphate [periplasm]
   Genes: WP_018698207.1 or WP_018701141.1

75. Phosphatidate transport via ABC system (n-C18:0, periplasm)
   ATP [cytosol] + H2O [cytosol] + 1,2-dioctadecanoyl-sn-glycerol 3-phosphate [cytosol] → ADP [cytosol] + H+ [cytosol] + Phosphate [cytosol] + 1,2-dioctadecanoyl-sn-glycerol 3-phosphate [periplasm]
   Genes: WP_018698207.1 or WP_018701141.1

76. Phosphatidate transport via ABC system (n-C18:1, periplasm)
   ATP [cytosol] + H2O [cytosol] + 1,2-dioctadec-11-enoyl-sn-glycerol 3-phosphate [cytosol] → ADP [cytosol] + H+ [cytosol] + Phosphate [cytosol] + 1,2-dioctadec-11-enoyl-sn-glycerol 3-phosphate [periplasm]
   Genes: WP_018698207.1 or WP_018701141.1

77. Phosphatidylethanolamine transport via ABC system (n-C12:0, periplasm)
   ATP [cytosol] + H2O [cytosol] + Phosphatidylethanolamine (didodecanoyl, n-C12:0) [cytosol] → ADP [cytosol] + H+ [cytosol] + Phosphate [cytosol] + Phosphatidylethanolamine (didodecanoyl, n-C12:0) [periplasm]
   Genes: WP_018698207.1 or WP_018701141.1 or WP_026318826.1

78. Phosphatidylethanolamine transport via ABC system (n-C14:0, periplasm)
   ATP [cytosol] + H2O [cytosol] + Phosphatidylethanolamine (ditetradecanoyl, n-C14:0) [cytosol] → ADP [cytosol] + H+ [cytosol] + Phosphate [cytosol] + Phosphatidylethanolamine (ditetradecanoyl, n-C14:0) [periplasm]
   Genes: WP_018698207.1 or WP_018701141.1

79. Phosphatidylethanolamine transport via ABC system (n-C14:1, periplasm)
   ATP [cytosol] + H2O [cytosol] + Phosphatidylethanolamine (ditetradec-7-enoyl, n-C14:1) [cytosol] → ADP [cytosol] + H+ [cytosol] + Phosphate [cytosol] + Phosphatidylethanolamine (ditetradec-7-enoyl, n-C14:1) [periplasm]
   Genes: WP_018698207.1 or WP_018701141.1

80. Phosphatidylethanolamine transport via ABC system (n-C16:0, periplasm)
   ATP [cytosol] + H2O [cytosol] + Phosphatidylethanolamine (dihexadecanoyl, n-C16:0) [cytosol] → ADP [cytosol] + H+ [cytosol] + Phosphate [cytosol] + Phosphatidylethanolamine (dihexadecanoyl, n-C16:0) [periplasm]
   Genes: WP_018698207.1 or WP_018701141.1 or WP_026318826.1

81. Phosphatidylethanolamine transport via ABC system (n-C16:1, periplasm)
   ATP [cytosol] + H2O [cytosol] + Phosphatidylethanolamine (dihexadec-9enoyl, n-C16:1) [cytosol] → ADP [cytosol] + H+ [cytosol] + Phosphate [cytosol] + Phosphatidylethanolamine (dihexadec-9enoyl, n-C16:1) [periplasm]
   Genes: WP_018698207.1 or WP_018701141.1 or WP_026318826.1

82. Phosphatidylethanolamine transport via ABC system (n-C18:0, periplasm)
   ATP [cytosol] + H2O [cytosol] + Phosphatidylethanolamine (dioctadecanoyl, n-C18:0) [cytosol] → ADP [cytosol] + H+ [cytosol] + Phosphate [cytosol] + Phosphatidylethanolamine (dioctadecanoyl, n-C18:0) [periplasm]
   Genes: WP_018698207.1 or WP_018701141.1 or WP_026318826.1

83. Phosphatidylethanolamine transport via ABC system (n-C18:1, periplasm)
   ATP [cytosol] + H2O [cytosol] + Phosphatidylethanolamine (dioctadec-11-enoyl, n-C18:1) [cytosol] → ADP [cytosol] + H+ [cytosol] + Phosphate [cytosol] + Phosphatidylethanolamine (dioctadec-11-enoyl, n-C18:1) [periplasm]
   Genes: WP_018698207.1 or WP_018701141.1 or WP_026318826.1

84. Phosphatidylglycerol transport via ABC system (n-C12:0, periplasm)
   ATP [cytosol] + H2O [cytosol] + Phosphatidylglycerol (didodecanoyl, n-C12:0) [cytosol] → ADP [cytosol] + H+ [cytosol] + Phosphate [cytosol] + Phosphatidylglycerol (didodecanoyl, n-C12:0) [periplasm]
   Genes: WP_018698207.1 or WP_018701141.1

85. Phosphatidylglycerol transport via ABC system (n-C14:0, periplasm)
   ATP [cytosol] + H2O [cytosol] + Phosphatidylglycerol (ditetradecanoyl, n-C14:0) [cytosol] → ADP [cytosol] + H+ [cytosol] + Phosphate [cytosol] + Phosphatidylglycerol (ditetradecanoyl, n-C14:0) [periplasm]
   Genes: WP_018698207.1 or WP_018701141.1

86. Phosphatidylglycerol transport via ABC system (n-C14:1, periplasm)
   ATP [cytosol] + H2O [cytosol] + Phosphatidylglycerol (ditetradec-7-enoyl, n-C14:1) [cytosol] → ADP [cytosol] + H+ [cytosol] + Phosphate [cytosol] + Phosphatidylglycerol (ditetradec-7-enoyl, n-C14:1) [periplasm]
   Genes: WP_018698207.1 or WP_018701141.1

87. Phosphatidylglycerol transport via ABC system (n-C16:0, periplasm)
   ATP [cytosol] + H2O [cytosol] + Phosphatidylglycerol (dihexadecanoyl, n-C16:0) [cytosol] → ADP [cytosol] + H+ [cytosol] + Phosphate [cytosol] + Phosphatidylglycerol (dihexadecanoyl, n-C16:0) [periplasm]
   Genes: WP_018698207.1 or WP_018701141.1

88. Phosphatidylglycerol transport via ABC system (n-C16:1, periplasm)
   ATP [cytosol] + H2O [cytosol] + Phosphatidylglycerol (dihexadec-9-enoyl, n-C16:1) [cytosol] → ADP [cytosol] + H+ [cytosol] + Phosphate [cytosol] + Phosphatidylglycerol (dihexadec-9-enoyl, n-C16:1) [periplasm]
   Genes: WP_018698207.1 or WP_018701141.1

89. Phosphatidylglycerol transport via ABC system (n-C18:0, periplasm)
   ATP [cytosol] + H2O [cytosol] + Phosphatidylglycerol (dioctadecanoyl, n-C18:0) [cytosol] → ADP [cytosol] + H+ [cytosol] + Phosphate [cytosol] + Phosphatidylglycerol (dioctadecanoyl, n-C18:0) [periplasm]
   Genes: WP_018698207.1 or WP_018701141.1

90. Phosphatidylglycerol transport via ABC system (n-C18:1, periplasm)
   ATP [cytosol] + H2O [cytosol] + Phosphatidylglycerol (dioctadec-11-enoyl, n-C18:1) [cytosol] → ADP [cytosol] + H+ [cytosol] + Phosphate [cytosol] + Phosphatidylglycerol (dioctadec-11-enoyl, n-C18:1) [periplasm]
   Genes: WP_018698207.1 or WP_018701141.1

91. Phosphatidylglycerophosphate transport via ABC system (n-C12:0, periplasm)
   ATP [cytosol] + H2O [cytosol] + Phosphatidylglycerophosphate (didodecanoyl, n-C12:0) [cytosol] → ADP [cytosol] + H+ [cytosol] + Phosphate [cytosol] + Phosphatidylglycerophosphate (didodecanoyl, n-C12:0) [periplasm]
   Genes: WP_018698207.1 or WP_018701141.1 or WP_026318826.1

92. Phosphatidylglycerophosphate transport via ABC system (n-C14:0, periplasm)
   ATP [cytosol] + H2O [cytosol] + Phosphatidylglycerophosphate (ditetradecanoyl, n-C14:0) [cytosol] → ADP [cytosol] + H+ [cytosol] + Phosphate [cytosol] + Phosphatidylglycerophosphate (ditetradecanoyl, n-C14:0) [periplasm]
   Genes: WP_018698207.1 or WP_018701141.1

93. Phosphatidylglycerophosphate transport via ABC system (n-C14:1, periplasm)
   ATP [cytosol] + H2O [cytosol] + Phosphatidylglycerophosphate (ditetradec-7-enoyl, n-C14:1) [cytosol] → ADP [cytosol] + H+ [cytosol] + Phosphate [cytosol] + Phosphatidylglycerophosphate (ditetradec-7-enoyl, n-C14:1) [periplasm]
   Genes: WP_018698207.1 or WP_018701141.1

94. Phosphatidylglycerophosphate transport via ABC system (n-C16:0, periplasm)
   ATP [cytosol] + H2O [cytosol] + Phosphatidylglycerophosphate (dihexadecanoyl, n-C16:0) [cytosol] → ADP [cytosol] + H+ [cytosol] + Phosphate [cytosol] + Phosphatidylglycerophosphate (dihexadecanoyl, n-C16:0) [periplasm]
   Genes: WP_018698207.1 or WP_018701141.1 or WP_026318826.1

95. Phosphatidylglycerophosphate transport via ABC system (n-C16:1, periplasm)
   ATP [cytosol] + H2O [cytosol] + Phosphatidylglycerophosphate (dihexadec-9-enoyl, n-C16:1) [cytosol] → ADP [cytosol] + H+ [cytosol] + Phosphate [cytosol] + Phosphatidylglycerophosphate (dihexadec-9-enoyl, n-C16:1) [periplasm]
   Genes: WP_018698207.1 or WP_018701141.1 or WP_026318826.1

96. Phosphatidylglycerophosphate transport via ABC system (n-C18:0, periplasm)
   ATP [cytosol] + H2O [cytosol] + Phosphatidylglycerophosphate (dioctadecanoyl, n-C18:0) [cytosol] → ADP [cytosol] + H+ [cytosol] + Phosphate [cytosol] + Phosphatidylglycerophosphate (dioctadecanoyl, n-C18:0) [periplasm]
   Genes: WP_018698207.1 or WP_018701141.1 or WP_026318826.1

97. Phosphatidylglycerophosphate transport via ABC system (n-C18:1, periplasm)
   ATP [cytosol] + H2O [cytosol] + Phosphatidylglycerophosphate (dioctadec-11-enoyl, n-C18:1) [cytosol] → ADP [cytosol] + H+ [cytosol] + Phosphate [cytosol] + Phosphatidylglycerophosphate (dioctadec-11-enoyl, n-C18:1) [periplasm]
   Genes: WP_018698207.1 or WP_018701141.1 or WP_026318826.1

98. L-phenylalanine reversible transport via proton symport (periplasm)
   H+ [periplasm] + L-Phenylalanine [periplasm] ⇌ H+ [cytosol] + L-Phenylalanine [cytosol]
   Genes: WP_018697688.1 or WP_018700131.1

99. Inorganic diphosphatase (one proton translocation) (periplasm), EC 3.6.1.1
   H2O [cytosol] + Diphosphate [cytosol] → 2 Phosphate [cytosol] + H+ [periplasm]
   Genes: WP_018697722.1

100. H+/Propionate symporter (periplasm)
   H+ [periplasm] + Propionate (n-C3:0) [periplasm] → H+ [cytosol] + Propionate (n-C3:0) [cytosol]

101. L-proline transport via ABC system (periplasm)
   ATP [cytosol] + H2O [cytosol] + L-Proline [periplasm] → ADP [cytosol] + H+ [cytosol] + Phosphate [cytosol] + L-Proline [cytosol]
   Genes: (WP_018699311.1 and WP_018701151.1) or (WP_018697845.1 and WP_018698463.1 and WP_083923592.1) or (WP_018697845.1 and WP_018700580.1 and WP_083923592.1) or (WP_018699238.1 and WP_018699239.1 and WP_018699240.1) or (WP_018698295.1 and WP_018698296.1 and WP_018698297.1 and WP_018698298.1)

102. L-proline reversible transport via proton symport (periplasm)
   H+ [periplasm] + L-Proline [periplasm] ⇌ H+ [cytosol] + L-Proline [cytosol]
   Genes: WP_018698792.1 or WP_018699388.1

103. L-Prolinylglycine (Pro-Gly) transport via ABC system (periplasm)
   ATP [cytosol] + H2O [cytosol] + L-Prolinylglycine [periplasm] → ADP [cytosol] + H+ [cytosol] + Phosphate [cytosol] + L-Prolinylglycine [cytosol]
   Genes: WP_018698100.1 and WP_018698101.1 and WP_018698103.1 and WP_018698104.1 and WP_026318789.1

104. Putrescine transport via ABC system (periplasm), EC 3.6.3.31
   ATP [cytosol] + H2O [cytosol] + Putrescine [periplasm] → ADP [cytosol] + H+ [cytosol] + Phosphate [cytosol] + Putrescine [cytosol]
   Genes: WP_051089732.1 or (WP_018698333.1 and WP_018698334.1 and WP_018698335.1 and WP_051089675.1) or (WP_018699288.1 and WP_018700206.1 and WP_018700381.1 and WP_051089732.1) or (WP_018700024.1 and WP_018700025.1 and WP_018700026.1 and WP_018700027.1) or (WP_018700024.1 and WP_018700025.1 and WP_018700026.1 and WP_018700030.1) or (WP_018700206.1 and WP_018700381.1 and WP_040401211.1 and WP_051089732.1)

105. D-ribose transport via ABC system (periplasm), EC 3.6.3.17
   ATP [cytosol] + H2O [cytosol] + D-Ribose [periplasm] → ADP [cytosol] + H+ [cytosol] + Phosphate [cytosol] + D-Ribose [cytosol]
   Genes: WP_018698450.1

106. Salmochelin S4 transport via ABC system periplasm
   ATP [cytosol] + H2O [cytosol] + Salmochelin-S4 [cytosol] → ADP [cytosol] + H+ [cytosol] + Phosphate [cytosol] + Salmochelin-S4 [periplasm]
   Genes: WP_018697807.1

107. Sulfoacetate transport via ABC system (periplasm)
   ATP [cytosol] + H2O [cytosol] + Sulfoacetate [periplasm] → ADP [cytosol] + H+ [cytosol] + Phosphate [cytosol] + Sulfoacetate [cytosol]
   Genes: WP_026318764.1 and WP_051089743.1 and WP_083923374.1

108. T4HCINNM transport via diffusion  periplasm
   Trans 4 Hydroxycinnamate [periplasm] ⇌ Trans 4 Hydroxycinnamate [cytosol]

109. Taurine transport via ABC system (periplasm), EC 3.6.3.36
   ATP [cytosol] + H2O [cytosol] + Taurine [periplasm] → ADP [cytosol] + H+ [cytosol] + Phosphate [cytosol] + Taurine [cytosol]
   Genes: WP_018700189.1 and WP_018700190.1 and WP_018700191.1

110. L-tyrosine reversible transport via proton symport (periplasm)
   H+ [periplasm] + L-Tyrosine [periplasm] ⇌ H+ [cytosol] + L-Tyrosine [cytosol]
   Genes: WP_018697688.1 or WP_018700131.1

111. Urea transport via facilitate diffusion (periplasm)
   Urea [periplasm] ⇌ Urea [cytosol]
   Genes: WP_018697687.1

112. L-valine transport via ABC system (periplasm)
   ATP [cytosol] + H2O [cytosol] + L-Valine [periplasm] → ADP [cytosol] + H+ [cytosol] + Phosphate [cytosol] + L-Valine [cytosol]
   Genes: (WP_018698295.1 and WP_018698296.1 and WP_018698297.1 and WP_018698298.1) or (WP_018697668.1 and WP_018697669.1 and WP_018697670.1 and WP_018697671.1 and WP_018697672.1) or (WP_018698256.1 and WP_018698257.1 and WP_018698870.1 and WP_018700685.1 and WP_018700686.1) or (WP_018698256.1 and WP_018698257.1 and WP_018698870.1 and WP_018700685.1 and WP_018701092.1) or (WP_018698256.1 and WP_018698870.1 and WP_018700685.1 and WP_018701055.1 and WP_018701092.1) or (WP_018698256.1 and WP_018698870.1 and WP_018700685.1 and WP_018701091.1 and WP_018701092.1) or (WP_018698257.1 and WP_018698870.1 and WP_018700685.1 and WP_018700686.1 and WP_018701092.1) or (WP_018698870.1 and WP_018700685.1 and WP_018700686.1 and WP_018700701.1 and WP_018701055.1) or (WP_018698870.1 and WP_018700685.1 and WP_018700686.1 and WP_018701055.1 and WP_018701092.1)

113. Vanillateproton symport transport
   H+ [periplasm] + Vanillate [periplasm] ⇌ H+ [cytosol] + Vanillate [cytosol]
   Genes: WP_018700680.1

114. L-arabinose transport via proton symport (periplasm)
   L-Arabinose [periplasm] + H+ [periplasm] ⇌ L-Arabinose [cytosol] + H+ [cytosol]

115. L-arabinose transport via proton antiport (periplasm)
   L-Arabinose [cytosol] + H+ [periplasm] → H+ [cytosol] + L-Arabinose [periplasm]
   Genes: WP_018697963.1

116. L-arginine transport via ABC system (periplasm), EC 3.6.3.21
   ATP [cytosol] + H2O [cytosol] + L-Arginine [periplasm] → ADP [cytosol] + L-Arginine [cytosol] + H+ [cytosol] + Phosphate [cytosol]
   Genes: WP_018698295.1 and WP_018698296.1 and WP_018698297.1 and WP_018698298.1

117. L-arginine transport out via proton antiport (cytoplasm to periplasm)
   L-Arginine [cytosol] + H+ [periplasm] → H+ [cytosol] + L-Arginine [periplasm]
   Genes: WP_018700859.1

118. Arsenate reversible transport via symport (periplasm)
   H+ [periplasm] + Arsenate [periplasm] ⇌ Arsenate [cytosol] + H+ [cytosol]

119. Arsenate transporter via sodium antiport (periplasm)
   Arsenate [cytosol] + Sodium [periplasm] → Sodium [cytosol] + Arsenate [periplasm]
   Genes: WP_018700309.1

120. Indole transport via proton symport, irreversible (periplasm)
   H+ [cytosol] + Indole [cytosol] → H+ [periplasm] + Indole [periplasm]
   Genes: WP_018700867.1 or (WP_018700866.1 and WP_018700867.1) or (WP_018699876.1 and WP_018700866.1 and WP_018700867.1)

121. Indole transport via proton symport, reversible (periplasm)
   H+ [periplasm] + Indole [periplasm] ⇌ H+ [cytosol] + Indole [cytosol]

122. L-lysine transport via ABC system (periplasm), EC 3.6.3.21
   ATP [cytosol] + H2O [cytosol] + L-Lysine [periplasm] → ADP [cytosol] + H+ [cytosol] + L-Lysine [cytosol] + Phosphate [cytosol]
   Genes: WP_018697908.1 and WP_018698185.1 and WP_018698186.1 and WP_018699697.1

123. L-lysine transport out via proton antiport (cytoplasm to periplasm)
   L-Lysine [cytosol] + H+ [periplasm] → H+ [cytosol] + L-Lysine [periplasm]
   Genes: WP_018698689.1 or WP_018700859.1

124. Melibiose transport in via symport (periplasm)
   H+ [periplasm] + Melibiose [periplasm] → H+ [cytosol] + Melibiose [cytosol]
   Genes: WP_018698288.1

125. Melibiose transport in via antiport (periplasm)
   Melibiose [cytosol] + H+ [periplasm] → H+ [cytosol] + Melibiose [periplasm]
   Genes: WP_018697963.1

126. Spermidine transport via ABC system (periplasm), EC 3.6.3.31
   ATP [cytosol] + H2O [cytosol] + Spermidine [periplasm] → ADP [cytosol] + H+ [cytosol] + Phosphate [cytosol] + Spermidine [cytosol]
   Genes: (WP_018698333.1 and WP_018698334.1 and WP_018698335.1 and WP_051089675.1) or (WP_018699288.1 and WP_018700206.1 and WP_018700381.1 and WP_051089732.1) or (WP_018700206.1 and WP_018700381.1 and WP_040401211.1 and WP_051089732.1)

127. Spermidine transport out via proton antiport (periplasm)
   Spermidine [cytosol] + H+ [periplasm] → H+ [cytosol] + Spermidine [periplasm]
   Genes: WP_018699993.1 and WP_018701455.1

128. L-threonine transport via ABC system (periplasm)
   ATP [cytosol] + H2O [cytosol] + L-Threonine [periplasm] → ADP [cytosol] + H+ [cytosol] + Phosphate [cytosol] + L-Threonine [cytosol]
   Genes: (WP_018698256.1 and WP_018698257.1 and WP_018698870.1 and WP_018700685.1 and WP_018700686.1) or (WP_018698256.1 and WP_018698257.1 and WP_018698870.1 and WP_018700685.1 and WP_018701092.1) or (WP_018698256.1 and WP_018698870.1 and WP_018700685.1 and WP_018701055.1 and WP_018701092.1) or (WP_018698256.1 and WP_018698870.1 and WP_018700685.1 and WP_018701091.1 and WP_018701092.1) or (WP_018698257.1 and WP_018698870.1 and WP_018700685.1 and WP_018700686.1 and WP_018701092.1) or (WP_018698870.1 and WP_018700685.1 and WP_018700686.1 and WP_018700701.1 and WP_018701055.1) or (WP_018698870.1 and WP_018700685.1 and WP_018700686.1 and WP_018701055.1 and WP_018701092.1)

129. L-threonine efflux transport via proton antiport (periplasm)
   L-Threonine [cytosol] + H+ [periplasm] → H+ [cytosol] + L-Threonine [periplasm]
   Genes: WP_018698547.1 or WP_018698905.1

Genes: WP_018697932.1, WP_018698653.1, WP_018700636.1, WP_018698256.1, WP_018698257.1, WP_018698870.1, WP_018700685.1, WP_018701092.1, WP_018701055.1, WP_018701091.1, WP_018700686.1, WP_018700701.1, WP_018698100.1, WP_018698101.1, WP_018698103.1, WP_018698104.1, WP_026318789.1, WP_018700403.1, WP_018697963.1, WP_018698295.1, WP_018698296.1, WP_018698297.1, WP_018698298.1, WP_018700859.1, WP_018700309.1, WP_018700189.1, WP_018700190.1, WP_018700191.1, WP_026318764.1, WP_051089743.1, WP_083923374.1, WP_018700237.1, WP_018697845.1, WP_018698463.1, WP_083923592.1, WP_018700580.1, WP_018698792.1, WP_018699388.1, WP_018697741.1, WP_018698982.1, WP_018700955.1, WP_083923391.1, WP_018700805.1, WP_018700806.1, WP_018700807.1, WP_018700808.1, WP_018699683.1, WP_018699802.1, WP_018701111.1, WP_018701113.1, WP_018701114.1, WP_083923696.1, WP_018699238.1, WP_018699239.1, WP_018699240.1, WP_018700051.1, WP_018701299.1, WP_018701300.1, WP_018701301.1, WP_018697668.1, WP_018697669.1, WP_018697670.1, WP_018697671.1, WP_018697672.1, WP_018700867.1, WP_018700866.1, WP_018699876.1, WP_018698207.1, WP_018701141.1, WP_018700032.1, WP_018698929.1, WP_018697908.1, WP_018698185.1, WP_018698186.1, WP_018699697.1, WP_018698689.1, WP_018698288.1, WP_018698477.1, WP_018701082.1, WP_026318826.1, WP_018697688.1, WP_018700131.1, WP_018697722.1, WP_018699311.1, WP_018701151.1, WP_051089732.1, WP_018698333.1, WP_018698334.1, WP_018698335.1, WP_051089675.1, WP_018699288.1, WP_018700206.1, WP_018700381.1, WP_018700024.1, WP_018700025.1, WP_018700026.1, WP_018700027.1, WP_018700030.1, WP_040401211.1, WP_018698450.1, WP_018697807.1, WP_018699993.1, WP_018701455.1, WP_018698547.1, WP_018698905.1, WP_018697687.1, WP_018700680.1

Subsystem: Transport, Inner Membrane